NAF1: predicted functional interactions
Reactome functional interaction network. Organism: Homo sapiens.

NAF1 has a predicted functional interaction (classifier score) with DKC1 (0.93), FBL (0.89), FCF1 (0.92), GAR1 (0.92), NHP2 (0.97), NOP10 (0.96), NOP56 (0.90), NOP58 (0.94), PDCD11 (0.90), PES1 (0.89), SHQ1 (0.89), WDR43 (0.88).